Organism: Mus musculus (translated from human by orthology)

Regulation collected from pathway and interaction resources:
Ar (Androgen receptor) regulates transcription of [this gene product] [HTRIdb; PMID 20610535]
Binding partners, no direction known: Atf7ip [HPRD, SPIKE; PMID 15231748]; Exosc10 [HPRD, SPIKE; PMID 15231747, 16713569]; Ncln [HINT, HPRD, SPIKE; PMID 33961781, 35271311, 15257293, 16713569]; Tom1l1 [HPRD, SPIKE; PMID 16169070, 16713569]; Ubqln4 [HPRD, SPIKE; PMID 16713569]

Target: Nomo1
Identifier: Q6GQT9
Protein name: BOS complex subunit NOMO1